Organism: Manihot esculenta
Source: MapMan bin assignment (MapMan store resource 540)

Genes assigned to this bin (1):
- LOC110610979 (importin-4)

MapMan bin: Protein translocation > nucleus > nucleocytoplasmic transport > nuclear transport receptor activities > import karyopherin (IMB4)
Identifier: 23.5.2.1.4
Parent bin: Protein translocation > nucleus > nucleocytoplasmic transport > nuclear transport receptor activities
